14 > 5 > 1 > 2 > 33
Solanum tuberosum, MapMan bin assignment (Mercator4 v7, UniTato)

Identifier: 14.5.1.2.33
Parent bin: RNA biosynthesis > DNA-binding transcriptional regulation > basic DNA-binding domain > basic helix-loop-helix (bHLH) domain

Genes assigned to this bin (4):
- Soltu.DM.07G017880
- Soltu.DM.12G023210
- Soltu.DM.10G001590
- Soltu.DM.05G018760
